Organism: Fusarium albosuccineum. Proteins placed by automatic annotation (unreviewed entries).

Sub-pathway: dUMP from dCTP (dUTP route)
Step 2 of 2: dUTP diphosphatase (EC 3.6.1.23). Genes: FALBO_11338 (A0A8H4PHW9)
  dUTP + H2O = dUMP + diphosphate + H(+) [RHEA:10248]

Pathway: dUMP biosynthesis (pyrimidine metabolism) in Fusarium albosuccineum.
